Organism: Marinobacter fuscus. Proteins placed by automatic annotation (unreviewed entries).

Sub-pathway: spermidine from putrescine
Step 1 of 1: spermidine synthase (EC 2.5.1.16). Genes: speE (C7H09_03655, A0A2T1KRK6)
  S-adenosyl 3-(methylsulfanyl)propylamine + putrescine = S-methyl-5'-thioadenosine + spermidine + H(+) [RHEA:12721]

Pathway: spermidine biosynthesis (amine and polyamine biosynthesis) in Marinobacter fuscus.
